UDP-N-acetyl-alpha-D-glucosamine biosynthesis in Succinivibrio dextrinosolvens DSM 3072

Class: Nucleotide-sugar biosynthesis. Proteins placed by automatic annotation (unreviewed entries).

Sub-pathway: UDP-N-acetyl-alpha-D-glucosamine from N-acetyl-alpha-D-glucosamine 1-phosphate
Step 1 of 1: UDP-N-acetylglucosamine diphosphorylase (EC 2.7.7.23); glucosamine-1-phosphate N-acetyltransferase (EC 2.3.1.157). Genes: glmU (SAMN02745213_00239, A0A1T4UXY9)
  N-acetyl-alpha-D-glucosamine 1-phosphate + UTP + H(+) = UDP-N-acetyl-alpha-D-glucosamine + diphosphate [RHEA:13509]
  alpha-D-glucosamine 1-phosphate + acetyl-CoA = N-acetyl-alpha-D-glucosamine 1-phosphate + CoA + H(+) [RHEA:13725]
